MapMan bin: Enzyme classification (part 1 of 2)
Species: Phyllostachys edulis
Database: MapMan bin assignment (PLAZA 5.0)
Identifier: 50
Child terms with annotated genes: Enzyme classification > EC_1 oxidoreductases (764); Enzyme classification > EC_2 transferases (1398); Enzyme classification > EC_3 hydrolases (432); Enzyme classification > EC_4 lyases (75); Enzyme classification > EC_5 isomerases (40); Enzyme classification > EC_6 ligases (31)

Enzyme classification > EC_1 oxidoreductases (764):
PH02Gene51129, PH02Gene13804, PH02Gene43514, PH02Gene40230, PH02Gene32910, PH02Gene11402, PH02Gene18828, PH02Gene47887, PH02Gene34921, PH02Gene44031, PH02Gene48745, PH02Gene46980, PH02Gene50821, PH02Gene35577, PH02Gene39898, PH02Gene11654, PH02Gene48685, PH02Gene28321, PH02Gene14820, PH02Gene44300, PH02Gene45395, PH02Gene11704, PH02Gene29300, PH02Gene46981, PH02Gene26345,
PH02Gene26816, PH02Gene05173, PH02Gene16239, PH02Gene45394, PH02Gene26266, PH02Gene50283, PH02Gene21148, PH02Gene03964, PH02Gene50358, PH02Gene20001, PH02Gene22839, PH02Gene45392, PH02Gene03270, PH02Gene40820, PH02Gene46599, PH02Gene33336, PH02Gene34008, PH02Gene48344, PH02Gene22225, PH02Gene15391, PH02Gene13791, PH02Gene11202, PH02Gene48227, PH02Gene49628, PH02Gene01318,
PH02Gene24815, PH02Gene40832, PH02Gene47665, PH02Gene26814, PH02Gene12572, PH02Gene33718, PH02Gene20043, PH02Gene26033, PH02Gene14817, PH02Gene02078, PH02Gene28126, PH02Gene25079, PH02Gene45802, PH02Gene09886, PH02Gene23755, PH02Gene02925, PH02Gene19830, PH02Gene47219, PH02Gene51021, PH02Gene26597, PH02Gene23553, PH02Gene43623, PH02Gene18249, PH02Gene11662, PH02Gene11815,
PH02Gene14043, PH02Gene50934, PH02Gene17953, PH02Gene05684, PH02Gene38243, PH02Gene40459, PH02Gene50676, PH02Gene04032, PH02Gene29619, PH02Gene42494, PH02Gene03198, PH02Gene48031, PH02Gene33380, PH02Gene08382, PH02Gene50410, PH02Gene39418, PH02Gene11198, PH02Gene01319, PH02Gene02074, PH02Gene04066, PH02Gene48147, PH02Gene22242, PH02Gene05285, PH02Gene46983, PH02Gene01760,
PH02Gene03042, PH02Gene11201, PH02Gene36236, PH02Gene29324, PH02Gene20870, PH02Gene11698, PH02Gene31405, PH02Gene23756, PH02Gene25747, PH02Gene36718, PH02Gene01962, PH02Gene48202, PH02Gene43661, PH02Gene48743, PH02Gene27856, PH02Gene34349, PH02Gene01024, PH02Gene28652, PH02Gene16475, PH02Gene11661, PH02Gene12478, PH02Gene10397, PH02Gene40846, PH02Gene40461, PH02Gene40317,
PH02Gene20692, PH02Gene10343, PH02Gene23793, PH02Gene02568, PH02Gene00209, PH02Gene09753, PH02Gene41830, PH02Gene27962, PH02Gene15909, PH02Gene49582, PH02Gene47889, PH02Gene03513, PH02Gene49077, PH02Gene37343, PH02Gene40701, PH02Gene01025, PH02Gene21390, PH02Gene27269, PH02Gene36729, PH02Gene10598, PH02Gene12573, PH02Gene15575, PH02Gene12938, PH02Gene17816, PH02Gene45803,
PH02Gene50425, PH02Gene14223, PH02Gene26557, PH02Gene29264, PH02Gene10862, PH02Gene46268, PH02Gene42143, PH02Gene10409, PH02Gene28520, PH02Gene43826, PH02Gene48356, PH02Gene17137, PH02Gene16240, PH02Gene30468, PH02Gene43576, PH02Gene09411, PH02Gene10893, PH02Gene19609, PH02Gene48809, PH02Gene35466, PH02Gene14524, PH02Gene51409, PH02Gene33832, PH02Gene11658, PH02Gene38433,
PH02Gene40003, PH02Gene49256, PH02Gene03656, PH02Gene42017, PH02Gene48046, PH02Gene27584, PH02Gene37741, PH02Gene18248, PH02Gene33834, PH02Gene26598, PH02Gene38432, PH02Gene30161, PH02Gene15790, PH02Gene47459, PH02Gene36829, PH02Gene44393, PH02Gene08435, PH02Gene28516, PH02Gene13079, PH02Gene05560, PH02Gene24894, PH02Gene33506, PH02Gene33761, PH02Gene51419, PH02Gene36887,
PH02Gene14428, PH02Gene20599, PH02Gene38341, PH02Gene43827, PH02Gene42790, PH02Gene12760, PH02Gene31082, PH02Gene03156, PH02Gene42495, PH02Gene23760, PH02Gene47514, PH02Gene12411, PH02Gene17951, PH02Gene36713, PH02Gene44662, PH02Gene29927, PH02Gene05354, PH02Gene12475, PH02Gene06538, PH02Gene36717, PH02Gene04054, PH02Gene30041, PH02Gene00380, PH02Gene45483, PH02Gene13790,
PH02Gene46362, PH02Gene17477, PH02Gene41696, PH02Gene15219, PH02Gene43658, PH02Gene35202, PH02Gene20435, PH02Gene39129, PH02Gene34065, PH02Gene10947, PH02Gene08933, PH02Gene09582, PH02Gene11417, PH02Gene23117, PH02Gene30341, PH02Gene01022, PH02Gene48657, PH02Gene11226, PH02Gene06414, PH02Gene11763, PH02Gene25746, PH02Gene47921, PH02Gene43624, PH02Gene23835, PH02Gene16996,
PH02Gene21274, PH02Gene35579, PH02Gene13789, PH02Gene23836, PH02Gene48971, PH02Gene14821, PH02Gene39274, PH02Gene05169, PH02Gene44682, PH02Gene45500, PH02Gene51050, PH02Gene30850, PH02Gene50542, PH02Gene50047, PH02Gene51519, PH02Gene28163, PH02Gene46784, PH02Gene11350, PH02Gene27094, PH02Gene40394, PH02Gene46040, PH02Gene34078, PH02Gene09625, PH02Gene11663, PH02Gene36890,
PH02Gene05152, PH02Gene24491, PH02Gene09811, PH02Gene45396, PH02Gene49700, PH02Gene28428, PH02Gene49781, PH02Gene38470, PH02Gene28417, PH02Gene41754, PH02Gene38343, PH02Gene22782, PH02Gene20641, PH02Gene15791, PH02Gene20103, PH02Gene18558, PH02Gene45801, PH02Gene01271, PH02Gene35720, PH02Gene40851, PH02Gene43825, PH02Gene40848, PH02Gene13847, PH02Gene08878, PH02Gene49600,
PH02Gene09752, PH02Gene03382, PH02Gene34007, PH02Gene04784, PH02Gene08625, PH02Gene34074, PH02Gene24490, PH02Gene23758, PH02Gene27855, PH02Gene17276, PH02Gene02414, PH02Gene14467, PH02Gene17332, PH02Gene03328, PH02Gene10342, PH02Gene20233, PH02Gene34954, PH02Gene45501, PH02Gene22754, PH02Gene47646, PH02Gene13219, PH02Gene05522, PH02Gene28076, PH02Gene27629, PH02Gene40916,
PH02Gene20578, PH02Gene34272, PH02Gene43079, PH02Gene05476, PH02Gene40065, PH02Gene12481, PH02Gene35717, PH02Gene11058, PH02Gene03514, PH02Gene24107, PH02Gene31730, PH02Gene11223, PH02Gene32530, PH02Gene14819, PH02Gene03043, PH02Gene00318, PH02Gene32086, PH02Gene04007, PH02Gene02672, PH02Gene03185, PH02Gene06684, PH02Gene31181, PH02Gene02076, PH02Gene45832, PH02Gene31983,
PH02Gene46471, PH02Gene42280, PH02Gene00208, PH02Gene14825, PH02Gene32740, PH02Gene41075, PH02Gene11552, PH02Gene26558, PH02Gene47497, PH02Gene16324, PH02Gene22138, PH02Gene35359, PH02Gene47312, PH02Gene20079, PH02Gene02160, PH02Gene10242, PH02Gene44832, PH02Gene40309, PH02Gene38755, PH02Gene31581, PH02Gene15723, PH02Gene29542, PH02Gene03721, PH02Gene11056, PH02Gene01927,
PH02Gene29682, PH02Gene36059, PH02Gene11200, PH02Gene04365, PH02Gene34955, PH02Gene28809, PH02Gene12143, PH02Gene00031, PH02Gene23408, PH02Gene45858, PH02Gene48211, PH02Gene18882, PH02Gene29998, PH02Gene33326, PH02Gene47242, PH02Gene12522, PH02Gene15907, PH02Gene14716, PH02Gene17770, PH02Gene24492, PH02Gene34872, PH02Gene24346, PH02Gene08871, PH02Gene45159, PH02Gene40393,
PH02Gene43012, PH02Gene20621, PH02Gene50519, PH02Gene43662, PH02Gene26912, PH02Gene44298, PH02Gene16412, PH02Gene47510, PH02Gene46469, PH02Gene00573, PH02Gene27801, PH02Gene41898, PH02Gene47632, PH02Gene50364, PH02Gene33719, PH02Gene33612, PH02Gene41975, PH02Gene18911, PH02Gene26812, PH02Gene43660, PH02Gene47644, PH02Gene51414, PH02Gene41927, PH02Gene05352, PH02Gene50230,
PH02Gene21391, PH02Gene38832, PH02Gene02077, PH02Gene37237, PH02Gene16325, PH02Gene48911, PH02Gene19360, PH02Gene26815, PH02Gene03381, PH02Gene23410, PH02Gene08873, PH02Gene49759, PH02Gene01579, PH02Gene14615, PH02Gene36519, PH02Gene35344, PH02Gene01656, PH02Gene46694, PH02Gene11700, PH02Gene45593, PH02Gene25254, PH02Gene51032, PH02Gene01228, PH02Gene24435, PH02Gene16477,
PH02Gene42695, PH02Gene29326, PH02Gene03218, PH02Gene48902, PH02Gene07725, PH02Gene47944, PH02Gene04482, PH02Gene25684, PH02Gene51154, PH02Gene28286, PH02Gene35506, PH02Gene41567, PH02Gene23177, PH02Gene38559, PH02Gene50659, PH02Gene50048, PH02Gene06815, PH02Gene51286, PH02Gene22623, PH02Gene33067, PH02Gene19834, PH02Gene24112, PH02Gene21567, PH02Gene30042, PH02Gene34255,
PH02Gene19734, PH02Gene09108, PH02Gene19827, PH02Gene47496, PH02Gene39606, PH02Gene12476, PH02Gene20231, PH02Gene18247, PH02Gene44648, PH02Gene44394, PH02Gene12781, PH02Gene40915, PH02Gene34322, PH02Gene22779, PH02Gene23968, PH02Gene36889, PH02Gene34920, PH02Gene50945, PH02Gene48522, PH02Gene50381, PH02Gene16769, PH02Gene40316, PH02Gene45465, PH02Gene04467, PH02Gene07647,
PH02Gene11653, PH02Gene46360, PH02Gene29790, PH02Gene36001, PH02Gene10074, PH02Gene17336, PH02Gene08874, PH02Gene06443, PH02Gene28926, PH02Gene03183, PH02Gene15236, PH02Gene08430, PH02Gene44296, PH02Gene08318, PH02Gene43724, PH02Gene01906, PH02Gene20660, PH02Gene18711, PH02Gene27136, PH02Gene40001, PH02Gene27142, PH02Gene45391, PH02Gene24837, PH02Gene05985, PH02Gene23757,
PH02Gene45592, PH02Gene43792, PH02Gene29666, PH02Gene26279, PH02Gene11655, PH02Gene11199, PH02Gene51273, PH02Gene09011, PH02Gene42016, PH02Gene30836, PH02Gene11204, PH02Gene10863, PH02Gene06286, PH02Gene42315, PH02Gene03398, PH02Gene33333, PH02Gene02617, PH02Gene49975, PH02Gene43084, PH02Gene44837, PH02Gene46598, PH02Gene50216, PH02Gene45833, PH02Gene01000, PH02Gene43991,
PH02Gene40775, PH02Gene43533, PH02Gene21046, PH02Gene00069, PH02Gene10861, PH02Gene23722, PH02Gene04375, PH02Gene29298, PH02Gene11182, PH02Gene23759, PH02Gene16690, PH02Gene03291, PH02Gene11660, PH02Gene03965, PH02Gene33544, PH02Gene50635, PH02Gene00618, PH02Gene31066, PH02Gene04946, PH02Gene21043, PH02Gene38752, PH02Gene19639, PH02Gene41464, PH02Gene04537, PH02Gene00525,
PH02Gene05161, PH02Gene28073, PH02Gene14620, PH02Gene17690, PH02Gene40000, PH02Gene19990, PH02Gene10478, PH02Gene30330, PH02Gene20642, PH02Gene09751, PH02Gene50035, PH02Gene06606, PH02Gene01202, PH02Gene44223, PH02Gene49901, PH02Gene11656, PH02Gene13897, PH02Gene11664, PH02Gene00574, PH02Gene23175, PH02Gene32953, PH02Gene01088, PH02Gene03182, PH02Gene17329, PH02Gene43418,
PH02Gene30039, PH02Gene11644, PH02Gene39131, PH02Gene21729, PH02Gene26555, PH02Gene03098, PH02Gene14227, PH02Gene14818, PH02Gene48251, PH02Gene19638, PH02Gene41740, PH02Gene38361, PH02Gene14051, PH02Gene10395, PH02Gene23409, PH02Gene49787, PH02Gene11703, PH02Gene10396, PH02Gene03189, PH02Gene37740, PH02Gene35576, PH02Gene46920, PH02Gene48243, PH02Gene22889, PH02Gene05912,
PH02Gene32301, PH02Gene39999, PH02Gene19931, PH02Gene40318, PH02Gene01581, PH02Gene47169, PH02Gene42018, PH02Gene48358, PH02Gene18068, PH02Gene35132, PH02Gene30471, PH02Gene47200, PH02Gene46470, PH02Gene46344, PH02Gene46883, PH02Gene23411, PH02Gene28074, PH02Gene49786, PH02Gene37705, PH02Gene21392, PH02Gene20371, PH02Gene23413, PH02Gene51348, PH02Gene36096, PH02Gene44833,
PH02Gene50177, PH02Gene28813, PH02Gene00820, PH02Gene31179, PH02Gene49877, PH02Gene19828, PH02Gene12732, PH02Gene10597, PH02Gene26556, PH02Gene35203, PH02Gene36238, PH02Gene47303, PH02Gene16336, PH02Gene02569, PH02Gene28563, PH02Gene25975, PH02Gene18880, PH02Gene15305, PH02Gene30451, PH02Gene41697, PH02Gene23970, PH02Gene35719, PH02Gene50380, PH02Gene44692, PH02Gene01203,
PH02Gene35166, PH02Gene33391, PH02Gene48769, PH02Gene29105, PH02Gene02079, PH02Gene29124, PH02Gene05171, PH02Gene35806, PH02Gene10864, PH02Gene47002, PH02Gene03169, PH02Gene30639, PH02Gene48405, PH02Gene22784, PH02Gene04618, PH02Gene25575, PH02Gene20235, PH02Gene30552, PH02Gene40460, PH02Gene15313, PH02Gene43657, PH02Gene35573, PH02Gene19930, PH02Gene16577, PH02Gene39257,
PH02Gene12524, PH02Gene39460, PH02Gene17138, PH02Gene48384, PH02Gene40007, PH02Gene39507, PH02Gene39130, PH02Gene28164, PH02Gene18913, PH02Gene31720, PH02Gene21613, PH02Gene12153, PH02Gene05172, PH02Gene46041, PH02Gene35578, PH02Gene38360, PH02Gene35821, PH02Gene44082, PH02Gene44836, PH02Gene07726, PH02Gene36716, PH02Gene40626, PH02Gene01224, PH02Gene46313, PH02Gene12575,
PH02Gene50827, PH02Gene12477, PH02Gene48131, PH02Gene30917, PH02Gene35989, PH02Gene19826, PH02Gene04930, PH02Gene29718, PH02Gene35618, PH02Gene38362, PH02Gene30037, PH02Gene46364, PH02Gene51078, PH02Gene33606, PH02Gene11197, PH02Gene30750, PH02Gene24895, PH02Gene18881, PH02Gene31428, PH02Gene44299, PH02Gene26227, PH02Gene42857, PH02Gene25663, PH02Gene04247, PH02Gene18712,
PH02Gene01907, PH02Gene16297, PH02Gene20511, PH02Gene40321, PH02Gene28203, PH02Gene10637, PH02Gene23031, PH02Gene43659, PH02Gene12676, PH02Gene27723, PH02Gene35823, PH02Gene19573, PH02Gene38471, PH02Gene19833

Enzyme classification > EC_2 transferases (1398):
PH02Gene00047, PH02Gene00086, PH02Gene00091, PH02Gene00299, PH02Gene00394, PH02Gene00398, PH02Gene00420, PH02Gene00429, PH02Gene00535, PH02Gene00549, PH02Gene00579, PH02Gene00636, PH02Gene00696, PH02Gene00736, PH02Gene00751, PH02Gene00794, PH02Gene00901, PH02Gene00924, PH02Gene00938, PH02Gene00979, PH02Gene01056, PH02Gene01227, PH02Gene01274, PH02Gene01306, PH02Gene01463,
PH02Gene01519, PH02Gene01582, PH02Gene01679, PH02Gene01692, PH02Gene01726, PH02Gene01736, PH02Gene01737, PH02Gene01738, PH02Gene01803, PH02Gene01807, PH02Gene01809, PH02Gene01995, PH02Gene02008, PH02Gene02016, PH02Gene02030, PH02Gene02092, PH02Gene02145, PH02Gene02177, PH02Gene02185, PH02Gene02232, PH02Gene02233, PH02Gene02234, PH02Gene02235, PH02Gene02242, PH02Gene02303,
PH02Gene02309, PH02Gene02323, PH02Gene02369, PH02Gene02392, PH02Gene02543, PH02Gene02691, PH02Gene02709, PH02Gene02721, PH02Gene02744, PH02Gene02745, PH02Gene02746, PH02Gene02747, PH02Gene02797, PH02Gene02868, PH02Gene02872, PH02Gene03016, PH02Gene03074, PH02Gene03126, PH02Gene03132, PH02Gene03227, PH02Gene03296, PH02Gene03298, PH02Gene03355, PH02Gene03396, PH02Gene03415,
PH02Gene03452, PH02Gene03474, PH02Gene03515, PH02Gene03626, PH02Gene03688, PH02Gene03703, PH02Gene03723, PH02Gene03733, PH02Gene03756, PH02Gene03798, PH02Gene03825, PH02Gene03827, PH02Gene03869, PH02Gene03938, PH02Gene04011, PH02Gene04025, PH02Gene04030, PH02Gene04064, PH02Gene04118, PH02Gene04123, PH02Gene04294, PH02Gene04373, PH02Gene04376, PH02Gene04404, PH02Gene04505,
PH02Gene04506, PH02Gene04507, PH02Gene04510, PH02Gene04530, PH02Gene04533, PH02Gene04573, PH02Gene04583, PH02Gene04668, PH02Gene04682, PH02Gene04750, PH02Gene04776, PH02Gene04777, PH02Gene04830, PH02Gene04850, PH02Gene05224, PH02Gene05241, PH02Gene05243, PH02Gene05266, PH02Gene05320, PH02Gene05322, PH02Gene05353, PH02Gene05411, PH02Gene05412, PH02Gene05413, PH02Gene05472,
PH02Gene05511, PH02Gene05531, PH02Gene05598, PH02Gene05692, PH02Gene05705, PH02Gene05796, PH02Gene05817, PH02Gene05941, PH02Gene06044, PH02Gene06045, PH02Gene06046, PH02Gene06048, PH02Gene06049, PH02Gene06173, PH02Gene06209, PH02Gene06272, PH02Gene06400, PH02Gene06498, PH02Gene06499, PH02Gene06544, PH02Gene06547, PH02Gene06551, PH02Gene06553, PH02Gene06576, PH02Gene06594,
PH02Gene06596, PH02Gene06611, PH02Gene06809, PH02Gene06887, PH02Gene06908, PH02Gene06974, PH02Gene06986, PH02Gene07064, PH02Gene07147, PH02Gene07185, PH02Gene07287, PH02Gene07291, PH02Gene07335, PH02Gene07378, PH02Gene07520, PH02Gene07618, PH02Gene07635, PH02Gene07638, PH02Gene07640, PH02Gene07651, PH02Gene07706, PH02Gene07873, PH02Gene07903, PH02Gene07938, PH02Gene07963,
PH02Gene07982, PH02Gene07983, PH02Gene07984, PH02Gene07985, PH02Gene07986, PH02Gene07987, PH02Gene07994, PH02Gene08027, PH02Gene08152, PH02Gene08168, PH02Gene08201, PH02Gene08407, PH02Gene08489, PH02Gene08521, PH02Gene08623, PH02Gene08641, PH02Gene08668, PH02Gene08669, PH02Gene08974, PH02Gene08976, PH02Gene08977, PH02Gene09050, PH02Gene09115, PH02Gene09116, PH02Gene09117,
PH02Gene09118, PH02Gene09139, PH02Gene09140, PH02Gene09279, PH02Gene09280, PH02Gene09291, PH02Gene09319, PH02Gene09390, PH02Gene09484, PH02Gene09511, PH02Gene09515, PH02Gene09527, PH02Gene09554, PH02Gene09608, PH02Gene09680, PH02Gene09734, PH02Gene09766, PH02Gene09784, PH02Gene09792, PH02Gene09830, PH02Gene09841, PH02Gene09842, PH02Gene09849, PH02Gene09850, PH02Gene09856,
PH02Gene09865, PH02Gene09866, PH02Gene09867, PH02Gene09887, PH02Gene09956, PH02Gene09962, PH02Gene10027, PH02Gene10029, PH02Gene10173, PH02Gene10174, PH02Gene10244, PH02Gene10283, PH02Gene10307, PH02Gene10526, PH02Gene10533, PH02Gene10544, PH02Gene10545, PH02Gene10547, PH02Gene10550, PH02Gene10551, PH02Gene10552, PH02Gene10679, PH02Gene10927, PH02Gene10977, PH02Gene11001,
PH02Gene11147, PH02Gene11149, PH02Gene11151, PH02Gene11242, PH02Gene11248, PH02Gene11259, PH02Gene11307, PH02Gene11375, PH02Gene11385, PH02Gene11453, PH02Gene11492, PH02Gene11495, PH02Gene11498, PH02Gene11575, PH02Gene11701, PH02Gene11770, PH02Gene11775, PH02Gene11777, PH02Gene11781, PH02Gene11784, PH02Gene11958, PH02Gene11982, PH02Gene12000, PH02Gene12043, PH02Gene12046,
PH02Gene12061, PH02Gene12066, PH02Gene12069, PH02Gene12188, PH02Gene12192, PH02Gene12236, PH02Gene12246, PH02Gene12473, PH02Gene12554, PH02Gene12590, PH02Gene12640, PH02Gene12673, PH02Gene12692, PH02Gene12694, PH02Gene12852, PH02Gene12955, PH02Gene12971, PH02Gene13095, PH02Gene13097, PH02Gene13099, PH02Gene13113, PH02Gene13114, PH02Gene13117, PH02Gene13137, PH02Gene13138,
PH02Gene13211, PH02Gene13216, PH02Gene13243, PH02Gene13244, PH02Gene13249, PH02Gene13250, PH02Gene13251, PH02Gene13256, PH02Gene13264, PH02Gene13267, PH02Gene13342, PH02Gene13371, PH02Gene13373, PH02Gene13379, PH02Gene13524, PH02Gene13526, PH02Gene13564, PH02Gene13606, PH02Gene13653, PH02Gene13757, PH02Gene13812, PH02Gene14066, PH02Gene14085, PH02Gene14189, PH02Gene14214,
PH02Gene14493, PH02Gene14521, PH02Gene14552, PH02Gene14621, PH02Gene14637, PH02Gene14683, PH02Gene14707, PH02Gene14729, PH02Gene14883, PH02Gene14967, PH02Gene15089, PH02Gene15161, PH02Gene15321, PH02Gene15322, PH02Gene15325, PH02Gene15363, PH02Gene15377, PH02Gene15416, PH02Gene15524, PH02Gene15678, PH02Gene15680, PH02Gene15681, PH02Gene15729, PH02Gene15763, PH02Gene15779,
PH02Gene15781, PH02Gene15796, PH02Gene15822, PH02Gene15874, PH02Gene15876, PH02Gene15880, PH02Gene16071, PH02Gene16075, PH02Gene16110, PH02Gene16111, PH02Gene16173, PH02Gene16230, PH02Gene16269, PH02Gene16289, PH02Gene16437, PH02Gene16478, PH02Gene16487, PH02Gene16488, PH02Gene16490, PH02Gene16525, PH02Gene16528, PH02Gene16592, PH02Gene16634, PH02Gene16636, PH02Gene16698,
PH02Gene16742, PH02Gene16746, PH02Gene16778, PH02Gene16790, PH02Gene16826, PH02Gene16916, PH02Gene17005, PH02Gene17040, PH02Gene17047, PH02Gene17048, PH02Gene17049, PH02Gene17050, PH02Gene17051, PH02Gene17052, PH02Gene17060, PH02Gene17061, PH02Gene17127, PH02Gene17162, PH02Gene17200, PH02Gene17281, PH02Gene17451, PH02Gene17467, PH02Gene17556, PH02Gene17575, PH02Gene17809,
PH02Gene17844, PH02Gene17921, PH02Gene17966, PH02Gene18027, PH02Gene18046, PH02Gene18155, PH02Gene18214, PH02Gene18230, PH02Gene18231, PH02Gene18232, PH02Gene18235, PH02Gene18236, PH02Gene18254, PH02Gene18423, PH02Gene18436, PH02Gene18443, PH02Gene18447, PH02Gene18455, PH02Gene18489, PH02Gene18490, PH02Gene18548, PH02Gene18549, PH02Gene18623, PH02Gene18624, PH02Gene18637,
PH02Gene18641, PH02Gene18749, PH02Gene18750, PH02Gene18798, PH02Gene18831, PH02Gene18853, PH02Gene18854, PH02Gene18895, PH02Gene18933, PH02Gene18979, PH02Gene18981, PH02Gene18984, PH02Gene18988, PH02Gene19027, PH02Gene19038, PH02Gene19041, PH02Gene19042, PH02Gene19129, PH02Gene19336, PH02Gene19341, PH02Gene19369, PH02Gene19467, PH02Gene19477, PH02Gene19510, PH02Gene19517,
PH02Gene19546, PH02Gene19547, PH02Gene19552, PH02Gene19555, PH02Gene19556, PH02Gene19571, PH02Gene19587, PH02Gene19633, PH02Gene19804, PH02Gene19844, PH02Gene19891, PH02Gene19901, PH02Gene19977, PH02Gene19999, PH02Gene20008, PH02Gene20026, PH02Gene20047, PH02Gene20051, PH02Gene20074, PH02Gene20089, PH02Gene20091, PH02Gene20124, PH02Gene20222, PH02Gene20223, PH02Gene20255,
PH02Gene20350, PH02Gene20449, PH02Gene20525, PH02Gene20562, PH02Gene20564, PH02Gene20605, PH02Gene20683, PH02Gene20751, PH02Gene20756, PH02Gene20757, PH02Gene20759, PH02Gene20774, PH02Gene20801, PH02Gene20842, PH02Gene20848, PH02Gene20861, PH02Gene20885, PH02Gene20892, PH02Gene20893, PH02Gene20914, PH02Gene20944, PH02Gene20946, PH02Gene21018, PH02Gene21020, PH02Gene21032,
PH02Gene21167, PH02Gene21170, PH02Gene21172, PH02Gene21176, PH02Gene21217, PH02Gene21236, PH02Gene21272, PH02Gene21303, PH02Gene21323, PH02Gene21494, PH02Gene21620, PH02Gene21622, PH02Gene21624, PH02Gene21625, PH02Gene21684, PH02Gene21685, PH02Gene21686, PH02Gene21687, PH02Gene21688, PH02Gene21721, PH02Gene21810, PH02Gene21813, PH02Gene21853, PH02Gene21897, PH02Gene21898,
PH02Gene21920, PH02Gene21978, PH02Gene21979, PH02Gene22135, PH02Gene22179, PH02Gene22202, PH02Gene22208, PH02Gene22210, PH02Gene22282, PH02Gene22303, PH02Gene22447, PH02Gene22461, PH02Gene22518, PH02Gene22525, PH02Gene22544, PH02Gene22546, PH02Gene22547, PH02Gene22598, PH02Gene22605, PH02Gene22606, PH02Gene22767, PH02Gene22778, PH02Gene22795, PH02Gene22882, PH02Gene22996,
PH02Gene23101, PH02Gene23103, PH02Gene23104, PH02Gene23106, PH02Gene23109, PH02Gene23110, PH02Gene23170, PH02Gene23228, PH02Gene23307, PH02Gene23323, PH02Gene23325, PH02Gene23332, PH02Gene23383, PH02Gene23415, PH02Gene23489, PH02Gene23519, PH02Gene23521, PH02Gene23532, PH02Gene23535, PH02Gene23573, PH02Gene23692, PH02Gene23955, PH02Gene23984, PH02Gene24000, PH02Gene24015,
PH02Gene24038, PH02Gene24049, PH02Gene24171, PH02Gene24172, PH02Gene24173, PH02Gene24174, PH02Gene24175, PH02Gene24184, PH02Gene24224, PH02Gene24272, PH02Gene24309, PH02Gene24319, PH02Gene24320, PH02Gene24372, PH02Gene24520, PH02Gene24523, PH02Gene24527, PH02Gene24593, PH02Gene24614, PH02Gene24615, PH02Gene24665, PH02Gene24686, PH02Gene24743, PH02Gene24796, PH02Gene24843,
PH02Gene24853, PH02Gene24854, PH02Gene24855, PH02Gene24857, PH02Gene24859, PH02Gene24877, PH02Gene24900, PH02Gene24916, PH02Gene24931, PH02Gene24932, PH02Gene24952, PH02Gene25000, PH02Gene25074, PH02Gene25114, PH02Gene25123, PH02Gene25147, PH02Gene25169, PH02Gene25174, PH02Gene25176, PH02Gene25232, PH02Gene25268, PH02Gene25291, PH02Gene25366, PH02Gene25461, PH02Gene25464
